Organism: Diversispora epigaea. Proteins placed by automatic annotation (unreviewed entries).

Other members. Genes: Glove_296g28 (A0A397HZS1)

Pathway: IMP biosynthesis via salvage pathway (purine metabolism) in Diversispora epigaea.
